A KEGG organism pathway
Organism: Defluviitoga tunisiensis (Prokaryotes > Bacteria > Thermotogota > Defluviitoga)
The steps and any description are KEGG's general ones. This genome's genes are matched to them by orthology.

Reactions
* Cob(II)yrinate a,c diamide => Adenosyl cobyrinate a,c diamide. 2 ATP + 2 Cob(II)yrinate a,c diamide + [Reduced NADPH---hemoprotein reductase] <=> 2 Triphosphate + 2 Adenosyl cobyrinate a,c diamide + [Oxidized NADPH---hemoprotein reductase] (R12184, EC 2.5.1.17). Catalysed by cob(I)alamin adenosyltransferase: DTL3_0843.
* Cob(I)yrinate a,c diamide => Adenosyl cobyrinate a,c diamide. Cob(I)yrinate a,c diamide + ATP <=> Adenosyl cobyrinate a,c diamide + Triphosphate (R05220, EC 2.5.1.17). Catalysed by cob(I)alamin adenosyltransferase: DTL3_0843.
* Cob(I)alamin => Cobamide coenzyme. ATP + Cob(I)alamin <=> Triphosphate + Cobamide coenzyme (R01492, EC 2.5.1.17). Catalysed by cob(I)alamin adenosyltransferase: DTL3_0843.
* Cobinamide => Adenosyl cobinamide. ATP + Cobinamide <=> Triphosphate + Adenosyl cobinamide (R07268, EC 2.5.1.17). Catalysed by cob(I)alamin adenosyltransferase: DTL3_0843.

Name of this pathway: Porphyrin metabolism - Defluviitoga tunisiensis
KEGG pathway dtn00860
Class: Metabolism > Metabolism of cofactors and vitamins
